Nucleotide excision repair - Enterococcus lactis
KEGG pathway elac03420
Organism: Enterococcus lactis (Prokaryotes > Bacteria > Bacilli > Enterococcus)
Projected from a reference pathway through KEGG orthologs, so not all of it need apply to this organism.
Class: Genetic Information Processing > Replication and repair

## Genes
* mfd (I4Q40_12265): transcription-repair coupling factor [K03723; EC 5.6.2.4]
* uvrA (I4Q40_05420): excinuclease ABC subunit UvrA [K03701]
* uvrB (I4Q40_05415): excinuclease ABC subunit UvrB [K03702]
* I4Q40_09015: GIY-YIG nuclease family protein [K03703]
* uvrC (I4Q40_03730): excinuclease ABC subunit UvrC [K03703]
* pcrA (I4Q40_05570): DNA helicase PcrA [K03657; EC 5.6.2.4]
* I4Q40_08905: AAA family ATPase [K03657; EC 5.6.2.4]
* I4Q40_02020: AAA family ATPase [K03657; EC 5.6.2.4]
* I4Q40_02405: ATP-dependent helicase [K03657; EC 5.6.2.4]
* polA (I4Q40_05805): DNA polymerase I [K02335; EC 2.7.7.7]
* ligA (I4Q40_05575): NAD-dependent DNA ligase LigA [K01972; EC 6.5.1.2]
* I4Q40_07610: ATP-dependent DNA helicase [K10844; EC 5.6.2.3]
